Organism: Oropetium thomaeum
Source: MapMan bin assignment (PLAZA 5.0)

Genes assigned to this bin (1):
- Ot_Chr4_g00241

MapMan bin: RNA processing > organelle machinery > RNA modification > tRNA modification > MnmA pathway > tRNA thiouridylase
Identifier: 16.11.3.1.1.1
Parent bin: RNA processing > organelle machinery > RNA modification > tRNA modification > MnmA pathway
